EMBL GEMs Lentibacillus persicus DSM 22530: Glycine, serine and threonine metabolism
Organism: Lentibacillus persicus DSM 22530
4 reactions and 4 genes.
The model file names no subsystems; reactions are grouped by the subsystem or pathway that their identifiers have in BiGG, VMH, KEGG or MetaCyc, so a group may be only a fragment of its pathway.

reaction | equation | compartment | EC | gene rule | PMID
BETALDHx: Betaine-aldehyde dehydrogenase | Betaine aldehyde + H2O + NAD+ → Glycine betaine + 2 H+ + NADH | cytosol | 1.2.1.8 | WP_090085420.1 or WP_090087468.1 | -
BHMT: Betaine-homocysteine S-methyltransferase | Glycine betaine + L-Homocysteine → L-Methionine + N,N-Dimethylglycine | cytosol | 2.1.1.5 | - | -
DMGDH | FAD + H2O + N,N-Dimethylglycine ⇌ FADH2 + Formaldehyde + Sarcosine | cytosol | - | - | -
GCCa: Glycine-cleavage complex | Glycine + H+ + Lipoylprotein → CO2 + S Aminomethyldihydrolipoylprotein | cytosol | 1.4.4.2 | WP_090080949.1 and WP_090080954.1 | -